One carbon pool by folate in Aliivibrio sp.
Subsystem of Aliivibrio_sp__A10_bc56__testmultiplegenomes_RAST_fbamodel_SEED_model (TheMEMOLab/SalmonMicrobialGenomeAtlas_SMGA), a genome-scale metabolic model of Aliivibrio sp.. It holds 9 reactions and 7 genes.
The model file names no subsystems; reactions are grouped by the subsystem or pathway that their identifiers have in BiGG, VMH, KEGG or MetaCyc, so a group may be only a fragment of its pathway.

reaction | equation | compartment | EC | gene rule | PMID
rxn00910_c0: 5-methyltetrahydrofolate:NADP+ oxidoreductase | NADP + 5-Methyltetrahydrofolate <-> NADPH + H+ + 5-10-Methylenetetrahydrofolate | cytosol_0 | 1.5.1.20 | Aliivibrio_sp._A10_bc56__testmultiplegenomes.RAST.CDS.801 | -
rxn00907_c0: 5,10-methylenetetrahydrofolate:NADP+ oxidoreductase | NADP + 5-10-Methylenetetrahydrofolate <-> NADPH + 5-10-Methenyltetrahydrofolate | cytosol_0 | 1.5.1.5 | Aliivibrio_sp._A10_bc56__testmultiplegenomes.RAST.CDS.260 | -
rxn01211_c0: 5,10-Methenyltetrahydrofolate 5-hydrolase(decyclizing) | H2O + 5-10-Methenyltetrahydrofolate <-> H+ + 10-Formyltetrahydrofolate | cytosol_0 | 3.5.4.9 | Aliivibrio_sp._A10_bc56__testmultiplegenomes.RAST.CDS.260 | -
rxn03005_c0: rxn03005 | 2 H+ + Tetrahydrofolate + N-Formyl-GAR <-> H2O + 5-10-Methenyltetrahydrofolate + GAR | cytosol_0 | 2.1.2.2 | Aliivibrio_sp._A10_bc56__testmultiplegenomes.RAST.CDS.434 | -
rxn01652_c0: S Aminomethyldihydrolipoylprotein 6S tetrahydrofolate aminomethyltransferase ammonia forming | H2O + 5-10-Methenyltetrahydrofolate <-> H+ + 5-Formyltetrahydrofolate | cytosol_0 | 2.1.2.10 | Aliivibrio_sp._A10_bc56__testmultiplegenomes.RAST.CDS.1771 | -
rxn01653_c0: 5-Formyltetrahydrofolate cyclo-ligase (ADP-forming) | ATP + 5-Formyltetrahydrofolate -> ADP + Phosphate + 5-10-Methenyltetrahydrofolate | cytosol_0 | 6.3.3.2 | Aliivibrio_sp._A10_bc56__testmultiplegenomes.RAST.CDS.573 | -
rxn00690_c0: Formate:tetrahydrofolate ligase (ADP-forming) | ATP + Formate + Tetrahydrofolate -> ADP + Phosphate + 10-Formyltetrahydrofolate | cytosol_0 | 6.3.4.3 | Aliivibrio_sp._A10_bc56__testmultiplegenomes.RAST.CDS.286 | -
rxn00686_c0: 5,6,7,8-Tetrahydrofolate:NADP+ oxidoreductase | NADP + Tetrahydrofolate <-> NADPH + H+ + Dihydrofolate | cytosol_0 | 1.5.1.3 | Aliivibrio_sp._A10_bc56__testmultiplegenomes.RAST.CDS.1340 | -
rxn01602_c0: Dihydrofolate:NADP+ oxidoreductase | NADP + Dihydrofolate <-> NADPH + H+ + Folate | cytosol_0 | 1.5.1.3 | Aliivibrio_sp._A10_bc56__testmultiplegenomes.RAST.CDS.1340 | -